AMP biosynthesis via salvage pathway in Lutibacter agarilyticus

Class: Purine metabolism. Proteins placed by automatic annotation (unreviewed entries).

Sub-pathway: AMP from ADP
Step 1 of 1: adenylate kinase (EC 2.7.4.3). Genes: adk (SAMN06265371_103360, A0A238WM52)
  AMP + ATP = 2 ADP [RHEA:12973]

Sub-pathway: AMP from adenine
Step 1 of 1: adenine phosphoribosyltransferase (EC 2.4.2.7). Genes: apt (SAMN06265371_103390, A0A238WMQ5)
  AMP + diphosphate = 5-phospho-alpha-D-ribose 1-diphosphate + adenine [RHEA:16609]
